# Xylophilus sp. GOD-11R

Carbohydrate-active enzymes of this genome, by CAZy family (locus or protein name [GenBank protein]).
Taxonomy ID: 3089814
Lineage: cellular organisms; Bacteria; Pseudomonadati; Pseudomonadota; Betaproteobacteria; Burkholderiales; Burkholderiales genera incertae sedis; Xylophilus; unclassified Xylophilus (in: b-proteobacteria)
Glycoside Hydrolases (GH) in 28 proteins; GlycosylTransferases (GT) in 45 proteins; Carbohydrate Esterases (CE) in 3 proteins; Carbohydrate-Binding Modules (CBM) in 7 proteins

GH2 (1): R9X41_21255 [WPB56638.1]
GH3 (1): R9X41_17845 (NagZ) [WPB55991.1]
GH5 (3): R9X41_19875 [WPB56374.1]; R9X41_19865 [WPB56372.1]; R9X41_19870 [WPB56373.1]
GH8 (1): R9X41_22895 (BcsZ) [WPB56947.1]
GH13 (2): R9X41_07250 (fragment) [WPB59395.1]; R9X41_07255 (TreS) [WPB58432.1]
GH15 (2): R9X41_19910 [WPB56380.1]; R9X41_15730 [WPB55588.1]
GH19 (1): R9X41_22225 [WPB56818.1]
GH23 (3): R9X41_05010 [WPB58007.1]; R9X41_03275 [WPB57686.1]; R9X41_19840 [WPB59512.1]
GH23+CBM50 (1): R9X41_09000 [WPB58758.1]
GH73 (1): R9X41_03535 (FlgJ) [WPB57735.1]
GH77+GH13 (1): R9X41_14335 [WPB55322.1]
GH102 (1): R9X41_00580 [WPB57191.1]
GH103 (2): R9X41_10845 (MltB) [WPB59101.1]; R9X41_13525 [WPB55173.1]
GH148 (1): R9X41_18485 [WPB56112.1]
GH186 (2): R9X41_04270 [WPB57870.1]; R9X41_18925 [WPB59500.1]
GHnc (1): R9X41_11565 (MltG) [WPB59240.1]
GT1 (1): R9X41_16965 [WPB55824.1]
GT2 (13): R9X41_03925 [WPB57805.1]; R9X41_22910 (BcsA) [WPB59537.1]; R9X41_00035 [WPB57091.1]; R9X41_20785 [WPB56552.1]; R9X41_18495 [WPB56114.1]; R9X41_16645 [WPB55760.1]; R9X41_23595 [WPB57075.1]; R9X41_04510 [WPB57912.1]; R9X41_04500 [WPB59375.1]; R9X41_03930 [WPB57806.1]; R9X41_18700 (MdoH) [WPB56155.1]; R9X41_18455 [WPB56106.1]; R9X41_19735 [WPB56348.1]
GT2+GTnc (1): R9X41_03915 [WPB57803.1]
GT4 (5): R9X41_15835 [WPB55606.1]; R9X41_21830 (fragment) [WPB56745.1]; R9X41_15195 [WPB55485.1]; R9X41_15215 [WPB55489.1]; R9X41_20780 [WPB56551.1]
GT5 (1): R9X41_14330 (GlgA) [WPB55321.1]
GT14 (1): R9X41_15105 [WPB55467.1]
GT19 (1): R9X41_08640 (LpxB) [WPB58688.1]
GT20 (1): R9X41_19915 (OtsA) [WPB56381.1]
GT26 (3): R9X41_08525 (fragment) [WPB58667.1]; R9X41_21785 (fragment) [WPB56739.1]; R9X41_18460 [WPB56107.1]
GT28 (1): R9X41_19110 (MurG) [WPB59503.1]
GT30 (1): R9X41_07545 [WPB59399.1]
GT35 (1): R9X41_12205 [WPB54937.1]
GT41 (4): R9X41_22485 [WPB56867.1]; R9X41_04885 [WPB57985.1]; R9X41_21780 [WPB56738.1]; R9X41_03655 [WPB57759.1]
GT51 (4): R9X41_18855 [WPB56183.1]; R9X41_12880 (PbpC) [WPB55063.1]; R9X41_02645 [WPB57576.1]; R9X41_11880 [WPB59294.1]
GT104 (1): R9X41_05070 (EarP) [WPB58018.1]
GT119 (2): R9X41_18820 (RodA) [WPB56176.1]; R9X41_19115 (FtsW) [WPB56231.1]
GTnc (3): R9X41_07170 [WPB58416.1]; R9X41_02475 (fragment) [WPB57542.1]; R9X41_18490 [WPB56113.1]
CE4 (2): R9X41_03310 (PuuE) [WPB57693.1]; R9X41_14230 [WPB55303.1]
CE11 (1): R9X41_19070 (LpxC) [WPB56223.1]
CBM13 (1): R9X41_10035 (fragment) [WPB58943.1]
CBM32+CBM32 (1): R9X41_15110 [WPB55468.1]
CBM48+GH13 (3): R9X41_14345 (GlgX) [WPB55324.1]; R9X41_14340 (TreZ) [WPB55323.1]; R9X41_14355 (GlgB) [WPB55326.1]
CBM50 (1): R9X41_05135 [WPB59382.1]